Organism: Ferrimonas balearica DSM 9799, genome GCF_000148645.1 (Gammaproteobacteria); 8 of 9 orthologous groups of one pathway present.

- SecA, Preprotein translocase subunit SecA (COG0653): FBAL_RS01875 (WP_013343875.1, 905 aa)
- SecB, Preprotein translocase subunit SecB (COG1952): FBAL_RS19145 (WP_013347252.1, 164 aa)
- SecE, Preprotein translocase subunit SecE (COG0690): FBAL_RS01295 (WP_013343765.1, 123 aa)
- SecG, Protein translocase subunit SecG (COG1314): FBAL_RS14775 (WP_013346385.1, 106 aa)
- SecY, Preprotein translocase subunit SecY (COG0201): FBAL_RS01515 (WP_013343809.1, 439 aa)
- Srp, Signal recognition particle GTPase Srp/Ffh (COG0541): FBAL_RS03805 (WP_013344255.1, 455 aa)
- FtsY, Signal recognition particle GTPase FtsY (COG0552): FBAL_RS19195 (WP_013347262.1, 590 aa)
- YidC, Membrane protein insertase Oxa1/YidC/SpoIIIJ (COG0706): FBAL_RS19395 (WP_013347298.1, 539 aa)
Not found in this genome: Oxa1 (COG1422)

Pathway or system: Sec pathway.
